One subsystem of Gut microbiome atlas model msp_0239, a genome-scale metabolic model of Sutterellaceae bacterium 4NBBH2 (metagenomic species pangenome msp_0239): 3 reactions.
The model file names no subsystems; reactions are grouped by the subsystem or pathway that their identifiers have in BiGG, VMH, KEGG or MetaCyc, so a group may be only a fragment of its pathway.

1. L-Glutamate racemase, EC 5.1.1.3
   L-Glutamate <=> D-Glutamate  (cytosol)

2. UDP-N-acetylmuramoyl-L-alanine:D-glutamate ligase(ADP-forming), EC 6.3.2.9
   ATP + D-Glutamate + UDP-N-acetylmuramoyl-L-alanine => ADP + Phosphate + H+ + UDP-N-acetylmuramoyl-L-alanyl-D-glutamate  (cytosol)

3. UDP-N-acetylmuramate:L-alanine ligase (ADP-forming), EC 6.3.2.8
   ATP + L-Alanine + UDP-MurNAc => ADP + Phosphate + H+ + UDP-N-acetylmuramoyl-L-alanine  (cytosol)

Subsystem: D-Glutamine and D-glutamate metabolism